Ectoine biosynthesis in Roseovarius tolerans

Class: Amine and polyamine biosynthesis. Proteins placed by automatic annotation (unreviewed entries).

Sub-pathway: L-ectoine from L-aspartate 4-semialdehyde
Step 1 of 3: diaminobutyrate--2-oxoglutarate transaminase (EC 2.6.1.76). Genes: ectB (ROTO_19210, A0A0L6CUX4)
  L-2,4-diaminobutanoate + 2-oxoglutarate = L-aspartate 4-semialdehyde + L-glutamate [RHEA:11160]
Step 2 of 3: diaminobutyrate acetyltransferase (EC 2.3.1.178). Genes: ectA (ROTO_19200, A0A0L6CV25)
  L-2,4-diaminobutanoate + acetyl-CoA = (2S)-4-acetamido-2-aminobutanoate + CoA + H(+) [RHEA:16901]
Step 3 of 3: ectoine synthase (EC 4.2.1.108). Genes: ectC (ROTO_19220, A0A0L6CUT4)
  (2S)-4-acetamido-2-aminobutanoate = L-ectoine + H2O [RHEA:17281]
